A KEGG organism pathway
Organism: Ooceraea biroi (clonal raider ant) (Eukaryotes > Animals > Insects > Hymenoptera)
Genes are placed on KEGG's reference pathway by orthology. The organism may not use every step.

Reaction sequence 1
1) Acetyl-CoA <=> Acetoacetyl-CoA. 2 Acetyl-CoA <=> CoA + Acetoacetyl-CoA (R00238, EC 2.3.1.9). Catalysed by acetyl-CoA C-acetyltransferase: Acat1 (105282021), Acat2 (105282234).
2) Acetoacetyl-CoA + Acetyl-CoA => (S)-3-Hydroxy-3-methylglutaryl-CoA. (S)-3-Hydroxy-3-methylglutaryl-CoA + CoA <=> Acetyl-CoA + H2O + Acetoacetyl-CoA (R01978, EC 2.3.3.10). Catalysed by hydroxymethylglutaryl-CoA synthase: Hmgs (105278879).
3) (S)-3-Hydroxy-3-methylglutaryl-CoA => (R)-Mevalonate. (R)-Mevalonate + CoA + 2 NADP+ <=> (S)-3-Hydroxy-3-methylglutaryl-CoA + 2 NADPH + 2 H+ (R02082, EC 1.1.1.34). Catalysed by hydroxymethylglutaryl-CoA reductase (NADPH): Hmgcr (105283012).
4) (R)-Mevalonate => (R)-5-Phosphomevalonate. ATP + (R)-Mevalonate <=> ADP + (R)-5-Phosphomevalonate (R02245, EC 2.7.1.36). Catalysed by mevalonate kinase: 105274508.
5) (R)-5-Phosphomevalonate => (R)-5-Diphosphomevalonate. ATP + (R)-5-Phosphomevalonate <=> ADP + (R)-5-Diphosphomevalonate (R03245, EC 2.7.4.2). Catalysed by phosphomevalonate kinase: Pmvk (105281039).
6) (R)-5-Diphosphomevalonate => Isopentenyl diphosphate. ATP + (R)-5-Diphosphomevalonate <=> ADP + Orthophosphate + Isopentenyl diphosphate + CO2 (R01121, EC 4.1.1.33). Catalysed by diphosphomevalonate decarboxylase: Mvd (105275178).
7) Isopentenyl diphosphate <=> Dimethylallyl diphosphate (R01123, EC 5.3.3.2). Catalysed by isopentenyl-diphosphate Delta-isomerase: Idi (105283960).

Reaction sequence 2
1) Dimethylallyl diphosphate + Isopentenyl diphosphate => Geranyl diphosphate. Dimethylallyl diphosphate + Isopentenyl diphosphate <=> Diphosphate + Geranyl diphosphate (R01658, EC 2.5.1.1). Catalysed by farnesyl diphosphate synthase: 105285204; geranylgeranyl diphosphate synthase, type III: 105276082, 105276086, 105276753, 105279943, 105280799, 113562532.
2) Geranyl diphosphate + Isopentenyl diphosphate => trans,trans-Farnesyl diphosphate. Geranyl diphosphate + Isopentenyl diphosphate <=> Diphosphate + trans,trans-Farnesyl diphosphate (R02003, EC 2.5.1.10). Catalysed by farnesyl diphosphate synthase: 105285204; geranylgeranyl diphosphate synthase, type III: 105276082, 105276086, 105276753, 105279943, 105280799, 113562532.
3) trans,trans-Farnesyl diphosphate + Isopentenyl diphosphate => Geranylgeranyl diphosphate. trans,trans-Farnesyl diphosphate + Isopentenyl diphosphate <=> Diphosphate + Geranylgeranyl diphosphate (R02061, EC 2.5.1.29). Catalysed by geranylgeranyl diphosphate synthase, type III: 105276082, 105276086, 105276753, 105279943, 105280799, 113562532.

Further reactions
* trans,trans-Farnesyl diphosphate => ditrans,polycis-Polyprenyl diphosphate. trans,trans-Farnesyl diphosphate + n Isopentenyl diphosphate <=> ditrans,polycis-Polyprenyl diphosphate + n Diphosphate (R05556, EC 2.5.1.87). Catalysed by ditrans,polycis-polyprenyl diphosphate synthase: Dhdds (105276969); dehydrodolichyl diphosphate syntase complex subunit NUS1: Tango14 (105284777).
* (2E,6E)-Farnesol <=> 2-trans,6-trans-Farnesal. (2E,6E)-Farnesol + NADP+ <=> 2-trans,6-trans-Farnesal + NADPH + H+ (R03264, EC 1.1.1.216). Catalysed by NADP+-dependent farnesol dehydrogenase: 105274794, 105274796, 105275997, 113561435, 113563372.
* trans,trans-Farnesyl diphosphate => all-trans-Decaprenyl diphosphate. trans,trans-Farnesyl diphosphate + 7 Isopentenyl diphosphate <=> all-trans-Decaprenyl diphosphate + 7 Diphosphate (R09249, EC 2.5.1.91). Catalysed by decaprenyl-diphosphate synthase subunit 1: qless (105285886); decaprenyl-diphosphate synthase subunit 2: 105284829, Pdss2 (105286503).
* trans,trans-Farnesyl diphosphate => S-Farnesyl protein. trans,trans-Farnesyl diphosphate + Protein-cysteine <=> S-Farnesyl protein + Diphosphate (R09844, EC 2.5.1.58). Catalysed by protein farnesyltransferase subunit beta: Fntb (105277666); protein farnesyltransferase/geranylgeranyltransferase type-1 subunit alpha: Fnta (105281700).
* S-Farnesyl protein => Protein C-terminal S-farnesyl-L-cysteine. S-Farnesyl protein + H2O <=> Protein C-terminal S-farnesyl-L-cysteine + Peptide (R09845, EC 3.4.24.84). Catalysed by STE24 endopeptidase: 105275296; intramembrane prenyl-peptidase: Sras (105278801).
* Protein C-terminal S-farnesyl-L-cysteine => Protein C-terminal S-farnesyl-L-cysteine methyl ester. S-Adenosyl-L-methionine + Protein C-terminal S-farnesyl-L-cysteine <=> S-Adenosyl-L-homocysteine + Protein C-terminal S-farnesyl-L-cysteine methyl ester (R04496, EC 2.1.1.100). Catalysed by protein-S-isoprenylcysteine O-methyltransferase: ste14 (105279718).
* Farnesylcysteine => 2-trans,6-trans-Farnesal. Farnesylcysteine + Oxygen + H2O <=> 2-trans,6-trans-Farnesal + L-Cysteine + Hydrogen peroxide (R09562, EC 1.8.3.5, 1.8.3.6). Catalysed by prenylcysteine oxidase / farnesylcysteine lyase: 105280562.

Name of this pathway: Terpenoid backbone biosynthesis - Ooceraea biroi (clonal raider ant)
KEGG pathway obo00900
Class: Metabolism > Metabolism of terpenoids and polyketides

Terpenoids, also known as isoprenoids, are a large class of natural products consisting of isoprene (C5) units. There are two biosynthetic pathways, the mevalonate pathway and the non-mevalonate pathway or the MEP/DOXP pathway, for the terpenoid building blocks: isopentenyl diphosphate (IPP) and dimethylallyl diphosphate (DMAPP). The action of prenyltransferases then generates higher-order building blocks: geranyl diphosphate (GPP), farsenyl diphosphate (FPP), and geranylgeranyl diphosphate (GGPP), which are the precursors of monoterpenoids (C10), sesquiterpenoids (C15), and diterpenoids (C20), respectively. Condensation of these building blocks gives rise to the precursors of sterols (C30) and carotenoids (C40). The MEP/DOXP pathway is absent in higher animals and fungi, but in green plants the MEP/DOXP and mevalonate pathways co-exist in separate cellular compartments. The MEP/DOXP pathway, operating in the plastids, is responsible for the formation of essential oil monoterpenes and linalyl acetate, some sesquiterpenes, diterpenes, and carotenoids and phytol. The mevalonate pathway, operating in the cytosol, gives rise to triterpenes, sterols, and most sesquiterpenes.

Modules complete in this genome
* C10-C20 isoprenoid biosynthesis, non-plant eukaryotes (M00367)
* C5 isoprenoid biosynthesis, mevalonate pathway (M00095)
